One subsystem of EMBL GEMs Mycobacterium lentiflavum CSUR P1491, a genome-scale metabolic model of Mycobacterium lentiflavum CSUR P1491: 6 reactions and 7 genes.
The model file names no subsystems; reactions are grouped by the subsystem or pathway that their identifiers have in BiGG, VMH, KEGG or MetaCyc, so a group may be only a fragment of its pathway.

1. 4 hydroxyphenylacetate 3 monooxygenase nadh, EC 1.14.14.9
   H+ + Nicotinamide adenine dinucleotide - reduced + O2 + 4-Hydroxyphenylacetate → H2O + Nicotinamide adenine dinucleotide + 3-4-Dihydroxyphenylacetate  (cytosol)
   Genes: WP_090607260.1

2. 3 4 dihydroxyphenylacetate 2 3 dioxygenase, EC 1.13.11.15
   O2 + 3-4-Dihydroxyphenylacetate → H+ + 2-Hydroxy-5-carboxymethylmuconate-Semialdehyde  (cytosol)

3. 4 carboxy 2 hydroxymuconate 6 semialdehyde dehydrogenase, EC 1.2.1.60
   H2O + Nicotinamide adenine dinucleotide + 2-Hydroxy-5-carboxymethylmuconate-Semialdehyde → 2 H+ + Nicotinamide adenine dinucleotide - reduced + 5-Carboxymethyl-2-hydroxymuconate  (cytosol)
   Genes: WP_090599199.1

4. 5 carboxy 2 oxohept 3 enedioate decarboxylation
   H+ + 5-Carboxy-2-oxohept-3-enedioate → CO2 + 2-Hydroxyhepta-2-4-dienedioate  (cytosol)
   Genes: WP_090601103.1 or WP_090607606.1 or WP_090607891.1

5. 2hh24dd hydratase
   H2O + 2-Hydroxyhepta-2-4-dienedioate → 4-Hydroxy-2-ketopimelate  (cytosol)
   Genes: WP_090607173.1

6. 4h2kpi Lyase, EC 4.1.2.52
   4-Hydroxy-2-ketopimelate → Pyruvate + Succinic semialdehyde  (cytosol)
   Genes: WP_090598511.1

Genes: WP_090607173.1, WP_090598511.1, WP_090599199.1, WP_090607260.1, WP_090601103.1, WP_090607606.1, WP_090607891.1

Subsystem: 4 hydroxyphenylacetate catabolism